Organism: Gossypium hirsutum
Source: MapMan bin assignment (PLAZA 5.0)

Genes assigned to this bin (2):
- Gohir.A10G133700
- Gohir.D10G133000

MapMan bin: DNA damage response > base excision repair (BER) > bifunctional glycosylase-lyase and endonuclease (NTH)
Identifier: 14.5.11
Parent bin: DNA damage response > base excision repair (BER)
